Glycolysis in Psychrobacter piechaudii

Class: Carbohydrate degradation. Proteins placed by automatic annotation (unreviewed entries).

Sub-pathway: D-glyceraldehyde 3-phosphate and glycerone phosphate from D-glucose
Step 2 of 4: glucose-6-phosphate isomerase (EC 5.3.1.9). Genes: pgi (A1232T_00861, A0A1R4GP14)
  alpha-D-glucose 6-phosphate = beta-D-fructose 6-phosphate [RHEA:11816]

Sub-pathway: D-glyceraldehyde 3-phosphate from glycerone phosphate
Step 1 of 1: triose-phosphate isomerase (EC 5.3.1.1). Genes: tpiA (A1232T_00980, A0A1R4GQS7)
  D-glyceraldehyde 3-phosphate = dihydroxyacetone phosphate [RHEA:18585]

Sub-pathway: pyruvate from D-glyceraldehyde 3-phosphate
Step 2 of 5: phosphoglycerate kinase (EC 2.7.2.3). Genes: pgk (A1232T_02082, A0A1R4GXW6)
  (2R)-3-phosphoglycerate + ATP = (2R)-3-phospho-glyceroyl phosphate + ADP [RHEA:14801]
Step 3 of 5: phosphoglycerate mutase (2,3-diphosphoglycerate-dependent) (EC 5.4.2.11); phosphoglycerate mutase (2,3-diphosphoglycerate-independent) (EC 5.4.2.12). Genes: gpmI (A1232T_02077, A0A1R4GXF8)
  (2R)-2-phosphoglycerate = (2R)-3-phosphoglycerate [RHEA:15901]
Step 4 of 5: phosphopyruvate hydratase (EC 4.2.1.11). Genes: eno (A1232T_01158, A0A1R4GSE3)
  (2R)-2-phosphoglycerate = phosphoenolpyruvate + H2O [RHEA:10164]

Not placed at a step:
Other members. Genes: fda (A1232T_01641, A0A1R4GVH2)
